Organism: Ceratophyllum demersum
Source: MapMan bin assignment (PLAZA 5.0)

Genes assigned to this bin (2):
- CDE10G0809
- CDE10G0445

MapMan bin: Chromatin organisation > DNA methylation > RNA-independent DNA methylation > BRAT1-BRP1 anti-silencing regulator complex > component BRP1
Identifier: 12.5.2.6.2
Parent bin: Chromatin organisation > DNA methylation > RNA-independent DNA methylation > BRAT1-BRP1 anti-silencing regulator complex
